Selenocysteinyl-tRNA(Sec) biosynthesis in Amorphotheca resinae ATCC 22711

Class: Aminoacyl-tRNA biosynthesis. Proteins placed by automatic annotation (unreviewed entries).

Member. Genes: M430DRAFT_69088 (A0A2T3ASZ1)
  GTP + H2O = GDP + phosphate + H(+) [RHEA:19669]
Other members. Genes: M430DRAFT_15846 (A0A2T3BA15)
